Pentose phosphate pathway in Sphingomonas turrisvirgatae

Class: Carbohydrate degradation. Proteins placed by automatic annotation (unreviewed entries).

Sub-pathway: D-glyceraldehyde 3-phosphate and beta-D-fructose 6-phosphate from D-ribose 5-phosphate and D-xylulose 5-phosphate (non-oxidative stage)
Step 2 of 3: transaldolase (EC 2.2.1.2). Genes: tal (BFL28_15715, A0A1E3LW79)
  D-sedoheptulose 7-phosphate + D-glyceraldehyde 3-phosphate = D-erythrose 4-phosphate + beta-D-fructose 6-phosphate [RHEA:17053]

Sub-pathway: D-ribulose 5-phosphate from D-glucose 6-phosphate (oxidative stage)
Step 1 of 3: glucose-6-phosphate dehydrogenase (NADP(+)) (EC 1.1.1.49); glucose-6-phosphate dehydrogenase [NAD(P)(+)] (EC 1.1.1.363). Genes: zwf (BFL28_06500, A0A1E3LRF1)
  D-glucose 6-phosphate + NADP(+) = 6-phospho-D-glucono-1,5-lactone + NADPH + H(+) [RHEA:15841]
Step 2 of 3: 6-phosphogluconolactonase (EC 3.1.1.31). Genes: pgl (BFL28_06505, A0A1E3LRH5)
  6-phospho-D-glucono-1,5-lactone + H2O = 6-phospho-D-gluconate + H(+) [RHEA:12556]
